One subsystem of AGORA2 Staphylococcus vitulinus F1028, a genome-scale metabolic model of Staphylococcus vitulinus F1028, version 2.01: 11 reactions and 13 genes.

- D-Erythrose 4-phosphate + H2O + Phosphoenolpyruvate -> 2-Dehydro-3-deoxy-D-arabino-heptonate 7-phosphate + phosphate in the cytosol. 3-deoxy-D-arabino-heptulosonate 7-phosphate synthetase (EC 4.1.2.15), encoded by g.25042.CDS.1046 and unknown genes. MetaNetX MNXR1486.
- 2-Dehydro-3-deoxy-D-arabino-heptonate 7-phosphate -> 3-Dehydroquinate + phosphate in the cytosol. 3-dehydroquinate synthase (EC 4.2.3.4), encoded by g.25042.CDS.1594. MetaNetX MNXR1594.
- 3-Dehydroquinate -> 3-Dehydroshikimate + H2O in the cytosol. 3-dehydroquinate dehydratase, irreversible (EC 4.2.1.10), encoded by g.25042.CDS.2298. MetaNetX MNXR55233.
- 3-Dehydroshikimate + H+ + NADPH <-> NADP+ + Shikimate in the cytosol. shikimate dehydrogenase (EC 1.1.1.25), encoded by g.25042.CDS.728. MetaNetX MNXR55917.
- ATP + Shikimate -> ADP + H+ + Shikimate 5-phosphate in the cytosol. shikimate kinase (EC 2.7.1.71), encoded by 1167632.5.1200_1.peg. MetaNetX MNXR4842.
- Phosphoenolpyruvate + Shikimate 5-phosphate <-> 5-O-(1-Carboxyvinyl)-3-phosphoshikimate + phosphate in the cytosol. 3-phosphoshikimate 1-carboxyvinyltransferase (EC 2.5.1.19), encoded by 1167632.5.1239.peg. MetaNetX MNXR4464.
- 5-O-(1-Carboxyvinyl)-3-phosphoshikimate -> chorismate + phosphate in the cytosol. chorismate synthase (EC 4.2.3.5), encoded by 1167632.5.1434_9.peg. MetaNetX MNXR1160.
- chorismate -> Prephenate in the cytosol. chorismate mutase (EC 5.4.99.5), encoded by 1167632.5.1382_10.peg. MetaNetX MNXR1159.
- L-Arogenate + Oxaloacetate <-> L-aspartate + Prephenate in the cytosol. L-arogenate:2-oxoglutarate aminotransferase (EC 2.6.1.57), encoded by 1167632.5.1072_17.peg or 1167632.5.1564_21.peg or 1167632.5.979_20.peg or 1167632.5.980_20.peg. MetaNetX MNXR8691.
- H+ + Prephenate -> CO2 + H2O + keto-phenylpyruvate in the cytosol. prephenate dehydratase (EC 4.2.1.51), encoded by 1167632.5.972_13.peg. MetaNetX MNXR4404.
- 2-Oxoglutarate + L-phenylalanine <-> L-glutamate + keto-phenylpyruvate in the cytosol. Phenylalanine Transaminase (EC 2.6.1.1, 2.6.1.42, 2.6.1.5, 2.6.1.57, 2.6.1.58, 2.6.1.9), encoded by 1167632.5.1072_17.peg or 1167632.5.1564_21.peg or 1167632.5.979_20.peg or 1167632.5.980_20.peg. Rhea 25155; KEGG R00694; MetaNetX MNXR102631.

Genes: 1167632.5.1382_10.peg, 1167632.5.1434_9.peg, g.25042.CDS.1046, g.25042.CDS.1594, g.25042.CDS.2298, 1167632.5.1072_17.peg, 1167632.5.1564_21.peg, 1167632.5.979_20.peg, 1167632.5.980_20.peg, 1167632.5.972_13.peg, 1167632.5.1239.peg, g.25042.CDS.728, 1167632.5.1200_1.peg

Subsystem: Phenylalanine metabolism